Organism: Solanum lycopersicum
Source: MapMan bin assignment (MapMan store resource 539)

Factor (1):
LOC101249976

Factor (2):
- LOC101261441 (uncharacterized LOC101261441)
- Solyc11g065980

Factor (1):
LOC101253879

MapMan bin: Protein biosynthesis > ribosome biogenesis > small ribosomal subunit (SSU) > SSU processome > pre-40S ribosomal subunit nuclear assembly > MPP10 module
Identifier: 17.1.3.2.1.1
Parent bin: Protein biosynthesis > ribosome biogenesis > small ribosomal subunit (SSU) > SSU processome > pre-40S ribosomal subunit nuclear assembly
Child terms with annotated genes: Protein biosynthesis > ribosome biogenesis > small ribosomal subunit (SSU) > SSU processome > pre-40S ribosomal subunit nuclear assembly > MPP10 module > assembly factor (Imp3) (1); Protein biosynthesis > ribosome biogenesis > small ribosomal subunit (SSU) > SSU processome > pre-40S ribosomal subunit nuclear assembly > MPP10 module > assembly factor (Imp4) (2); Protein biosynthesis > ribosome biogenesis > small ribosomal subunit (SSU) > SSU processome > pre-40S ribosomal subunit nuclear assembly > MPP10 module > assembly factor (Mpp10) (1)
